A KEGG organism pathway
Organism: Ornithorhynchus anatinus (platypus) (Eukaryotes > Animals > Mammals > Monotremata)
Derived from the reference map by orthology, which does not show that the pathway is active here.

Interactions and regulation (reference wiring, genes placed by orthology)
  CDH1 activates CTNNB1.
  CTNNB1 is linked to CTNNA2/CTNNA1/CTNNA3 and ARHGAP10 (relation type not given).
  ARHGAP10 activates ACTG1/ACTB/100092493 [ACTB_G1].
  CBL ubiquitinates MET.
  MET phosphorylates GAB1.
  GAB1 activates PIK3R2 group (PIK3R2, PIK3R3, PIK3R1, PIK3CB, PIK3CA, PIK3CD) and CRK/CRKL.
  PIK3R2 group activates CDC42.
  CDC42 activates WASL.
  WASL activates ACTR2 group (ACTR2, ACTR3B, ACTR3, ARPC5L, ARPC5, ARPC4, ARPC3, ARPC1B, ARPC1A, ARPC2).
  ACTR2 group activates ACTG1/ACTB/100092493 [ACTB_G1].
  CRK/CRKL activates DOCK1.
  DOCK1 activates RAC1.
  RAC1 activates WASF1/WASF2.
  WASF1/WASF2 activates ACTR2 group.
  SRC activates CTTN/HCLS1 and PTK2.
  CTTN/HCLS1 activates DNM3/DNM1/DNM2.
  PTK2 activates BCAR1.
  BCAR1 phosphorylates PXN.
  PXN activates ACTG1/ACTB/100092493 [ACTB_G1].
  FN1 activates ITGA5/ITGB1.
  ITGA5/ITGB1 activates ILK.
  ILK phosphorylates PXN.
  ARHGEF26 activates RHOG/100088508 [RHOG].
  RHOG/100088508 [RHOG] activates ELMO1/ELMO3/114806066 [ELMO2].
  ELMO1/ELMO3/114806066 [ELMO2] activates DOCK1.
  RHOA/100079193 [RHOA] activates ACTG1/ACTB/100092493 [ACTB_G1].
  VCL activates ACTG1/ACTB/100092493 [ACTB_G1].

Genes
  CDH1 (100079609): cadherin-1-like [K05689]
  CTNNB1 (100080628): catenin beta-1-like [K02105]
  CTNNA2 (100077885): catenin (cadherin-associated protein), alpha 2 [K05691]
  CTNNA1 (100091564): catenin (cadherin-associated protein), alpha 1, 102kDa [K05691]
  CTNNA3 (100080184): catenin (cadherin-associated protein), alpha 3 [K05691]
  ARHGAP10 (100079892): rho GTPase-activating protein 10 [K13736]
  MET (100079345): met proto-oncogene (hepatocyte growth factor receptor) [K05099; EC 2.7.10.1]
  GAB1 (100082582): GRB2-associated-binding protein 1-like [K09593]
  PIK3R2 (100080187): phosphoinositide-3-kinase, regulatory subunit 2 (beta) [K02649]
  PIK3R3 (100082075): phosphatidylinositol 3-kinase regulatory subunit gamma-like [K02649]
  PIK3R1 (103167126): phosphatidylinositol 3-kinase regulatory subunit alpha [K02649]
  PIK3CB (100086270): phosphatidylinositol-4,5-bisphosphate 3-kinase, catalytic subunit beta [K00922; EC 2.7.1.153]
  PIK3CA (100073788): phosphatidylinositol-4 [K00922; EC 2.7.1.153]
  PIK3CD (100074273): phosphatidylinositol 4,5-bisphosphate 3-kinase catalytic subunit delta isoform isoform X1 [K00922; EC 2.7.1.153]
  CRK (100092854): adapter molecule crk-like [K04438]
  CRKL (100076081): crk-like protein-like [K04438]
  DOCK1 (103169480): dedicator of cytokinesis protein 1 isoform X1 [K13708]
  CDC42 (100086186): cell division control protein 42 homolog [K04393]
  RAC1 (100076220): ras-related C3 botulinum toxin substrate 1-like [K04392]
  WASL (100076423): uncharacterized LOC100076423 [K23612]
  WASF1 (100075943): wiskott-Aldrich syndrome protein family member 1-like [K05753]
  WASF2 (100681465): wiskott-Aldrich syndrome protein family member 2 [K05748]
  ACTR2 (100082798): actin-related protein 2 [K17260]
  ACTR3B (100082329): actin-related protein 3B [K18584]
  ACTR3 (114813209): actin-related protein 3 [K18584]
  ARPC1B (100078800): actin related protein 2/3 complex, subunit 1B, 41kDa [K05757]
  ARPC1A (100078836): actin related protein 2/3 complex, subunit 1A, 41kDa [K05757]
  ARPC2 (100085685): actin-related protein 2/3 complex subunit 2-like [K05758]
  ARPC3 (100073901): actin-related protein 2/3 complex subunit 3-like [K05756]
  ARPC4 (100681488): actin-related protein 2/3 complex subunit 4-like [K05755]
  ARPC5L (100078118): actin-related protein 2/3 complex subunit 5-like protein-like [K05754]
  ARPC5 (100081992): actin-related protein 2/3 complex subunit 5-like [K05754]
  ACTG1 (100085078): actin [K05692]
  100092493: actin [K05692]
  ACTB (100078865): actin [K05692]
  SEPTIN1 (100088553): septin-1 isoform X2 [K13737]
  SEPTIN2 (100082594): septin-2 [K16942]
  SEPTIN9 (100074107): septin-9 isoform X1 [K16938]
  SEPTIN3 (100086866): neuronal-specific septin-3 isoform X2 [K16938]
  SEPTIN12 (100091983): septin-12 [K16938]
  SEPTIN6 (100078760): septin-6 isoform X2 [K16939]
  SEPTIN11 (100075741): septin-11 isoform X1 [K16939]
  SEPTIN8 (100079645): septin-8 isoform X1 [K16939]
  CBL (100091424): E3 ubiquitin-protein ligase CBL-like [K04707; EC 2.3.2.27]
  SHC1 (114808180): SHC-transforming protein 1 [K06279]
  SHC2 (100081397): SHC-transforming protein 2-like [K06279, K17447]
  CD2AP (100081068): LOW QUALITY PROTEIN: CD2-associated protein [K13738]
  DNM3 (100084643): dynamin-3-like [K01528; EC 3.6.5.5]
  DNM1 (100087608): dynamin-1 isoform X2 [K01528; EC 3.6.5.5]
  DNM2 (100086764): dynamin-2-like [K01528, K23484; EC 3.6.5.5, 3.6.5.5]
  CLTA (100075424): clathrin light chain A-like [K04644]
  CLTB (100084182): clathrin light chain B-like [K04645]
  CLTC (100078639): clathrin, heavy chain (Hc) [K04646]
  CAV1 (100079536): caveolin 1, caveolae protein, 22kDa [K06278]
  100091379: caveolin-2-like [K12958]
  CAV2 (114814756): caveolin-2 [K12958]
  CAV3 (114806542): caveolin-3 [K12959]
  CTTN (100075800): src substrate cortactin-like [K06106]
  HCLS1 (100090532): hematopoietic lineage cell-specific protein isoform X1 [K06106]
  SRC (107547224): proto-oncogene tyrosine-protein kinase Src isoform X1 [K05704; EC 2.7.10.2]
  PTK2 (100076789): PTK2 protein tyrosine kinase 2 [K05725; EC 2.7.10.2]
  BCAR1 (100085802): breast cancer anti-estrogen resistance protein 1 isoform X1 [K05726]
  PXN (100092267): paxillin-like [K05760]
  FN1 (100078116): fibronectin isoform X5 [K05717]
  ITGA5 (100090507): integrin alpha-5 [K06484]
  ITGB1 (100073959): integrin beta-1-like [K05719]
  ILK (114807332): integrin-linked protein kinase [K06272; EC 2.7.11.1]
  MAD2L2 (100084854): mitotic spindle assembly checkpoint protein MAD2B-like [K13728]
  ARHGEF26 (114814242): rho guanine nucleotide exchange factor 26 isoform X1 [K13744]
  100088508: rho-related GTP-binding protein RhoG-like [K07863]
  RHOG (100081163): rho-related GTP-binding protein RhoG [K07863]
  ELMO1 (100082646): engulfment and cell motility protein 1-like [K12366]
  114806066: engulfment and cell motility protein 2 isoform X1 [K18985]
  ELMO3 (100075220): engulfment and cell motility protein 3-like [K12366, K19241]
  RHOA (100073519): transforming protein RhoA-like [K04513]
  100079193: transforming protein RhoA-like [K04513]
  VCL (100075715): vinculin [K05700]

This pathway is Bacterial invasion of epithelial cells - Ornithorhynchus anatinus (platypus).
KEGG pathway oaa05100
Class: Human Diseases > Infectious disease: bacterial

Many pathogenic bacteria can invade phagocytic and non-phagocytic cells and colonize them intracellularly, then become disseminated to other cells. Invasive bacteria induce their own uptake by non-phagocytic host cells (e.g. epithelial cells) using two mechanisms referred to as zipper model and trigger model. Listeria, Staphylococcus, Streptococcus, and Yersinia are examples of bacteria that enter using the zipper model. These bacteria express proteins on their surfaces that interact with cellular receptors, initiating signalling cascades that result in close apposition of the cellular membrane around the entering bacteria. Shigella and Salmonella are the examples of bacteria entering cells using the trigger model. These bacteria use type III secretion systems to inject protein effectors that interact with the actin cytoskeleton.

Related pathways
  Cell cycle; Endocytosis; Focal adhesion; ECM-receptor interaction; Regulation of actin cytoskeleton
